Ubiquinone and other terpenoid-quinone biosynthesis - Nasonia vitripennis (jewel wasp)
KEGG pathway nvi00130
Organism: Nasonia vitripennis (jewel wasp) (Eukaryotes > Animals > Insects > Hymenoptera)
Projected from a reference pathway through KEGG orthologs, so not all of it need apply to this organism.
Class: Metabolism > Metabolism of cofactors and vitamins

Ubiquinone (UQ), also called coenzyme Q, and plastoquinone (PQ) are electron carriers in oxidative phosphorylation and photosynthesis, respectively. The quinoid nucleus of ubiquinone is derived from the shikimate pathway; 4-hydroxybenzoate is directly formed from chorismate in bacteria, while it can be formed from either chorismate or tyrosine in yeast. The following biosynthesis of terpenoid moiety involves reactions of prenylation, decarboxylation, and three hydroxylations alternating with three methylations. The order of these reactions are somewhat different between bacteria and yeast. Phylloquinone (vitamin K1), menaquinone (vitamin K2), and tocopherol (vitamin E) are fat-soluble vitamins. Phylloquinone is a compound present in all photosynthetic plants serving as a cofactor for photosystem I-mediated electron transport. Menaquinone is an obligatory component of the electron-transfer pathway in bacteria.

## Ubiquinone biosynthesis, eukaryotes, 4-hydroxybenzoate + polyprenyl-PP => ubiquinone (module M00128, complete in this genome)
Step 1: 4-Hydroxybenzoate + all-trans-Polyprenyl diphosphate => 4-Hydroxy-3-polyprenylbenzoate. all-trans-Polyprenyl diphosphate + 4-Hydroxybenzoate <=> 4-Hydroxy-3-polyprenylbenzoate + Diphosphate (R05000, EC 2.5.1.39). Catalysed by 4-hydroxybenzoate polyprenyltransferase: Coq2 (100122195).
Step 2: 4-Hydroxy-3-polyprenylbenzoate => 3,4-Dihydroxy-5-polyprenylbenzoate. 4-Hydroxy-3-polyprenylbenzoate + 2 Reduced [2Fe-2S] ferredoxin + Oxygen + 2 H+ <=> 3,4-Dihydroxy-5-polyprenylbenzoate + 2 Oxidized [2Fe-2S] ferredoxin + H2O (R08770, EC 1.14.15.45). Catalysed by 4-hydroxy-3-polyprenylbenzoate 5-hydroxylase / 2-methoxy-6-polyprenylphenol 4-hydroxylase: Coq6 (100679257).
Step 3: 3,4-Dihydroxy-5-polyprenylbenzoate => 3-Methoxy-4-hydroxy-5-polyprenylbenzoate. 3,4-Dihydroxy-5-polyprenylbenzoate + S-Adenosyl-L-methionine <=> 3-Methoxy-4-hydroxy-5-polyprenylbenzoate + S-Adenosyl-L-homocysteine (R08771, EC 2.1.1.114). Catalysed by polyprenyldihydroxybenzoate methyltransferase / 3-demethylubiquinol 3-O-methyltransferase: Coq3 (100119297).
Step 4: 3-Methoxy-4-hydroxy-5-polyprenylbenzoate => 2-Polyprenyl-6-methoxyphenol. 3-Methoxy-4-hydroxy-5-polyprenylbenzoate <=> 2-Polyprenyl-6-methoxyphenol + CO2 (R08772, EC 4.1.1.130). Catalysed by 4-hydroxy-3-methoxy-5-polyprenylbenzoate decarboxylase: 100114546.
Step 5: 2-Polyprenyl-6-methoxyphenol => 2-Methoxy-6-all-trans-polyprenyl-1,4-benzoquinol. 2-Polyprenyl-6-methoxyphenol + 2 Reduced [2Fe-2S] ferredoxin + Oxygen + 2 H+ <=> 2-Methoxy-6-all-trans-polyprenyl-1,4-benzoquinol + 2 Oxidized [2Fe-2S] ferredoxin + H2O (R13426, EC 1.14.15.46). Catalysed by 4-hydroxy-3-polyprenylbenzoate 5-hydroxylase / 2-methoxy-6-polyprenylphenol 4-hydroxylase: Coq6.
Step 6: 2-Methoxy-6-all-trans-polyprenyl-1,4-benzoquinol => 5-Methoxy-2-methyl-3-(all-trans-polyprenyl)benzene-1,4-diol. S-Adenosyl-L-methionine + 2-Methoxy-6-all-trans-polyprenyl-1,4-benzoquinol <=> S-Adenosyl-L-homocysteine + 5-Methoxy-2-methyl-3-(all-trans-polyprenyl)benzene-1,4-diol (R09737, EC 2.1.1.201). Catalysed by 2-methoxy-6-polyprenyl-1,4-benzoquinol methylase: Coq5 (100124205).
Step 7: 5-Methoxy-2-methyl-3-(all-trans-polyprenyl)benzene-1,4-diol <=> 2-Polyprenyl-3-methyl-6-methoxy-1,4-benzoquinone. Reaction R13456. No gene is listed for this step.
Step 8: 2-Polyprenyl-3-methyl-6-methoxy-1,4-benzoquinone => 2-Polyprenyl-3-methyl-5-hydroxy-6-methoxy-1,4-benzoquinone. 2-Polyprenyl-3-methyl-6-methoxy-1,4-benzoquinone + NADH + Oxygen <=> 2-Polyprenyl-3-methyl-5-hydroxy-6-methoxy-1,4-benzoquinone + NAD+ + H2O (R13408, EC 1.14.13.253). Catalysed by 3-demethoxyubiquinone 3-hydroxylase (NADH): Coq7 (103317748).
Step 9: 2-Polyprenyl-3-methyl-5-hydroxy-6-methoxy-1,4-benzoquinone <=> Ubiquinone. 2-Polyprenyl-3-methyl-5-hydroxy-6-methoxy-1,4-benzoquinone + S-Adenosyl-L-methionine <=> Ubiquinone + S-Adenosyl-L-homocysteine (R08781, EC 2.1.1.64). Catalysed by polyprenyldihydroxybenzoate methyltransferase / 3-demethylubiquinol 3-O-methyltransferase: Coq3.

## Further reactions
* 5-Methoxy-2-methyl-3-(all-trans-polyprenyl)benzene-1,4-diol => 3-Demethylubiquinol. 5-Methoxy-2-methyl-3-(all-trans-polyprenyl)benzene-1,4-diol + Reduced acceptor + Oxygen <=> 3-Demethylubiquinol + Acceptor + H2O (R12067, EC 1.14.99.60). Catalysed by 3-demethoxyubiquinol 3-hydroxylase: Coq7.
* Phylloquinol => Vitamin K1 epoxide. Gla protein + Vitamin K1 epoxide + H2O <=> Gla protein precursor + Phylloquinol + CO2 + Oxygen (R05144, EC 4.1.1.90). Catalysed by vitamin K-dependent gamma-carboxylase: GC (100123716).
* Vitamin K1 epoxide => Phylloquinone. Phylloquinone + Oxidized dithiothreitol + H2O <=> Vitamin K1 epoxide + Dithiothreitol (R03511, EC 1.17.4.4). Catalysed by vitamin-K-epoxide reductase (warfarin-sensitive): Vkor (100121150).
* Links 2-Polyprenyl-3-methyl-6-methoxy-1,4-benzoquinone and 2-Polyprenyl-3-methyl-5-hydroxy-6-methoxy-1,4-benzoquinone. 2-Polyprenyl-3-methyl-6-methoxy-1,4-benzoquinone + Reduced acceptor + Oxygen <=> 2-Polyprenyl-3-methyl-5-hydroxy-6-methoxy-1,4-benzoquinone + Acceptor + H2O (R08775, EC 1.14.13.-). Catalysed by 3-demethoxyubiquinol 3-hydroxylase: Coq7.
* Menaquinol => 2,3-Epoxymenaquinone. 2,3-Epoxymenaquinone + Gla protein + H2O <=> Menaquinol + Gla protein precursor + CO2 + Oxygen (R09991, EC 4.1.1.90). Catalysed by vitamin K-dependent gamma-carboxylase: GC.
* 2,3-Epoxymenaquinone => Menaquinone. 2,3-Epoxymenaquinone + Dithiothreitol <=> Menaquinone + Oxidized dithiothreitol + H2O (R09992, EC 1.17.4.4). Catalysed by vitamin-K-epoxide reductase (warfarin-sensitive): Vkor.
* L-Tyrosine => 3-(4-Hydroxyphenyl)pyruvate. L-Tyrosine + 2-Oxoglutarate <=> 3-(4-Hydroxyphenyl)pyruvate + L-Glutamate (R00734, EC 2.6.1.5). Catalysed by tyrosine aminotransferase: Tat (100119866).
* 3-(4-Hydroxyphenyl)pyruvate => Homogentisate. 3-(4-Hydroxyphenyl)pyruvate + Oxygen <=> Homogentisate + CO2 (R02521, EC 1.13.11.27). Catalysed by 4-hydroxyphenylpyruvate dioxygenase: Hpd (100116430).
* 4-Coumarate => p-Coumaroyl-CoA. ATP + 4-Coumarate + CoA <=> AMP + Diphosphate + p-Coumaroyl-CoA (R01616, EC 6.2.1.12). Catalysed by 4-coumarate--CoA ligase: 100113714, 100116192, 100116513, 100119395, 100121108, 100121265, 100121299, 100124173, 100678103, 100678117, 107980716, 107980731.
* 2-Hexaprenyl-3-methyl-5-hydroxy-6-methoxy-1,4-benzoquinone => Ubiquinone. 2-Hexaprenyl-3-methyl-5-hydroxy-6-methoxy-1,4-benzoquinone + S-Adenosyl-L-methionine <=> Ubiquinone-6 + S-Adenosyl-L-homocysteine (R02175, EC 2.1.1.64). Catalysed by polyprenyldihydroxybenzoate methyltransferase / 3-demethylubiquinol 3-O-methyltransferase: Coq3.
* S-Adenosyl-L-methionine + 3-Demethylubiquinone-9 <=> S-Adenosyl-L-homocysteine + Ubiquinone-9 (R07235, EC 2.1.1.64). Catalysed by polyprenyldihydroxybenzoate methyltransferase / 3-demethylubiquinol 3-O-methyltransferase: Coq3.
* 2-Polyprenyl-6-methoxyphenol + Oxygen <=> 2-Polyprenyl-6-methoxy-1,4-benzoquinone + H2O (R08773, EC 1.14.13.-). Catalysed by 4-hydroxy-3-polyprenylbenzoate 5-hydroxylase / 2-methoxy-6-polyprenylphenol 4-hydroxylase: Coq6.
* 2-Polyprenyl-6-methoxy-1,4-benzoquinone + S-Adenosyl-L-methionine <=> 2-Polyprenyl-3-methyl-6-methoxy-1,4-benzoquinone + S-Adenosyl-L-homocysteine (R08774). Catalysed by 2-methoxy-6-polyprenyl-1,4-benzoquinol methylase: Coq5.

## Modules complete in this genome
* Ubiquinone biosynthesis, eukaryotes, 4-hydroxybenzoate + polyprenyl-PP => ubiquinone (M00128)
